ABC transporters - Bacillus stercoris
KEGG pathway bstr02010
Organism: Bacillus stercoris (Prokaryotes > Bacteria > Bacilli > Bacillus)
The steps and any description are KEGG's general ones. This genome's genes are matched to them by orthology.
Class: Environmental Information Processing > Membrane transport

The ATP-binding cassette (ABC) transporters form one of the largest known protein families, and are widespread in bacteria, archaea, and eukaryotes. They couple ATP hydrolysis to active transport of a wide variety of substrates such as ions, sugars, lipids, sterols, peptides, proteins, and drugs. The structure of a prokaryotic ABC transporter usually consists of three components; typically two integral membrane proteins each having six transmembrane segments, two peripheral proteins that bind and hydrolyze ATP, and a periplasmic (or lipoprotein) substrate-binding protein. Many of the genes for the three components form operons as in fact observed in many bacterial and archaeal genomes. On the other hand, in a typical eukaryotic ABC transporter, the membrane spanning protein and the ATP-binding protein are fused, forming a multi-domain protein with the membrane-spanning domain (MSD) and the nucleotide-binding domain (NBD).

Interactions and regulation (reference wiring, genes placed by orthology)
- Orthophosphate is linked to the complex of pstB + pstA + pstC + pstS (relation type not given).
- Teichoic acid is linked to the complex of tagH + tagG (relation type not given).
- Alkanesulfonate is linked to the complex of ssuB + ssuC + ssuA (relation type not given).
- Sodium cation is linked to the complex of natA + natB (relation type not given).
- Molybdate is linked to the complex of modB + modA (relation type not given).
- L-Cystine is linked to the complex of tcyC + yckA/tcyB + yckB/tcyA (relation type not given).
- L-Cystine is linked to the complex of tcyN + tcyM + tcyL + tcyK + tcyJ (relation type not given).
- Bacitracin is linked to the complex of bceA + bceB (relation type not given).
- L-Arginine/L-Lysine/L-Histidine is linked to the complex of artP + artQ + artR (relation type not given).
- S-Methyl-L-cysteine is linked to the complex of yxeO + yxeN + yxeM (relation type not given).
- Maltose/Maltodextrin is linked to msmX/ugpC (relation type not given).
- Betaine/Choline/L-Proline is linked to the complex of opuAA + opuAB + opuAC (relation type not given).
- Betaine/Choline/L-Proline is linked to the complex of opuBA/opuCA + opuBD group (opuBD, opuBB, opuCD, opuCB) + opuBC/opuCC (relation type not given).
- Galactose oligosaccharide/Cyclomaltodextrin/Maltodextrin is linked to the complex of msmX/ugpC + ganQ/mdxG + ganP/mdxF + ganS/mdxE (relation type not given).
- Melibiose/Raffinose/Isomaltotriose is linked to the complex of msmX/ugpC + msmG/frlM + msmF/frlN + msmE/frlO (relation type not given).
- Mannitol/D-Sorbitol is linked to msmX/ugpC (relation type not given).
- D-Methionine is linked to the complex of metN + metP + yhcJ/metQ (relation type not given).
- Sucrose/Maltose/alpha,alpha-Trehalose is linked to msmX/ugpC (relation type not given).
- Aldotetraouronic acid is linked to the complex of lplC + lplB + lplA (relation type not given).
- Oligopeptide is linked to the complex of oppF + oppD + oppC + oppB + oppA (relation type not given).
- Dipeptide is linked to the complex of dppD + dppC + dppB + dppE (relation type not given).
- Cellobiose is linked to msmX/ugpC (relation type not given).
- alpha-1,5-L-Arabinobiose/alpha-1,5-L-Arabinotriose/alpha-1,5-L-Arabinotetraose is linked to the complex of msmX/ugpC + araQ + araP + araN (relation type not given).
- Chitobiose is linked to msmX/ugpC (relation type not given).
- Fe(III)dicitrate is linked to the complex of yfmC + fecD + yfmF + yfmE (relation type not given).
- D-Glucose/D-Mannose is linked to msmX/ugpC (relation type not given).
- Adenosine/Inosine/Uridine is linked to the complex of nupN + nupQ + nupO + nupP (relation type not given).
- Zinc cation is linked to the complex of znuC + znuB + znuA/zinT (relation type not given).
- Zinc cation/Manganese/Fe2+ is linked to the complex of mntB + mntD + mntC + mntA (relation type not given).
- AI-2/D-Ribose/D-Xylose is linked to the complex of rbsA + rbsC + rbsB (relation type not given).
- Biotin is linked to bioY/bioYB (relation type not given).
- Biotin is linked to the complex of ecfT/thiX + ecfA + bioY/bioYB + ecfAB (relation type not given).

Genes
- ssuA (QI003_04845): aliphatic sulfonate ABC transporter substrate-binding protein [K15553]
- ssuC (QI003_04850): ABC transporter permease [K15554]
- ssuB (QI003_04840): ABC transporter ATP-binding protein [K15555; EC 7.6.2.14]
- modA (QI003_20180): molybdate ABC transporter substrate-binding protein [K02020]
- modB (QI003_20185): molybdate ABC transporter permease subunit [K02018]
- opuAC (QI003_01735): glycine/proline betaine ABC transporter substrate-binding protein OpuAC [K02002]
- opuAB (QI003_01730): glycine/proline betaine ABC transporter permease subunit OpuAB [K02001]
- opuAA (QI003_01725): glycine/proline betaine ABC transporter ATP-binding protein OpuAA [K02000; EC 7.6.2.9]
- opuBC (QI003_20350): choline ABC transporter substrate-binding lipoprotein OpuBC [K05845]
- opuCC (QI003_20375): osmoprotectant ABC transporter substrate-binding lipoprotein OpuCC [K05845]
- opuBD (QI003_20345): choline ABC transporter permease OpuBD [K05846]
- opuBB (QI003_20355): choline ABC transporter permease OpuBB [K05846]
- opuCD (QI003_20370): glycine betaine/carnitine/choline/choline sulfate ABC transporter permease OpuCD [K05846]
- opuCB (QI003_20380): glycine betaine/carnitine/choline/choline sulfate ABC transporter permease OpuCB [K05846]
- opuBA (QI003_20360): choline ABC transporter ATP-binding protein OpuBA [K05847; EC 7.6.2.9]
- opuCA (QI003_20385): osmoprotectant ABC transporter ATP-binding protein OpuCA [K05847; EC 7.6.2.9]
- msmX (QI003_22935): maltodextrin ABC transporter ATP-binding protein MsmX [K10112; EC 7.5.2.-]
- ugpC (QI003_19740): sn-glycerol-3-phosphate ABC transporter ATP-binding protein UgpC [K10112; EC 7.5.2.-]
- ganS (QI003_20550): arabinogalactan oligomer ABC transporter substrate-binding protein GanS [K15770]
- mdxE (QI003_20765): maltodextrin ABC transporter substrate-binding protein MdxE [K15770]
- ganP (QI003_20545): arabinogalactan oligomer ABC transporter permease GanP [K15771]
- mdxF (QI003_20760): maltodextrin ABC transporter permease MdxF [K15771]
- ganQ (QI003_20540): arabinogalactan oligomer ABC transporter permease GanQ [K15772]
- mdxG (QI003_20755): maltodextrin ABC transporter permease MdxG [K15772]
- msmE (QI003_18340): ABC transporter substrate-binding protein [K10117]
- frlO (QI003_19765): ABC transporter substrate-binding protein [K10117]
- msmF (QI003_18345): sugar ABC transporter permease [K10118]
- frlN (QI003_19760): sugar ABC transporter permease [K10118]
- msmG (QI003_18350): carbohydrate ABC transporter permease [K10119]
- frlM (QI003_19755): carbohydrate ABC transporter permease [K10119]
- lplA (QI003_03940): extracellular solute-binding protein [K17318]
- lplB (QI003_03945): sugar ABC transporter permease [K17319]
- lplC (QI003_03950): carbohydrate ABC transporter permease [K17320]
- araN (QI003_17575): ABC transporter substrate-binding protein [K17234]
- araP (QI003_17570): sugar ABC transporter permease [K17235]
- araQ (QI003_17565): arabinose ABC transporter permease AraQ [K17236]
- nupN (QI003_19135): guanosine ABC transporter substrate-binding protein NupN [K07335]
- nupP (QI003_19145): guanosine ABC transporter permease NupP [K23535]
- nupQ (QI003_19150): guanosine ABC transporter permease NupQ [K23536]
- nupO (QI003_19140): guanosine ABC transporter ATP-binding protein NupO [K23537]
- rbsB (QI003_21425): ribose ABC transporter substrate-binding protein RbsB [K10439]
- rbsC (QI003_21420): ribose ABC transporter permease RbsC [K10440]
- rbsA (QI003_21415): ribose ABC transporter ATP-binding protein RbsA [K10441; EC 7.5.2.7]
- rbsD (QI003_21410): D-ribose pyranase [K06726; EC 5.4.99.62]
- pstS (QI003_15890): phosphate ABC transporter substrate-binding protein [K02040]
- pstC (QI003_15885): phosphate ABC transporter permease subunit PstC [K02037]
- pstA (QI003_15880): phosphate ABC transporter permease PstA [K02038]
- pstB (QI003_15870): phosphate ABC transporter ATP-binding protein PstB [K02036; EC 7.3.2.1]
- pstB (QI003_15875): phosphate ABC transporter ATP-binding protein PstB [K02036; EC 7.3.2.1]
- yckB (QI003_01925): transporter substrate-binding domain-containing protein [K02424]
- tcyA (QI003_02055): cystine ABC transporter substrate-binding lipoprotein TcyA [K02424]
- yckA (QI003_01920): amino acid ABC transporter permease [K10009]
- tcyB (QI003_02050): cystine ABC transporter permease TcyB [K10009]
- tcyC (QI003_02045): cystine ABC transporter ATP-binding protein TcyC [K10010; EC 7.4.2.1]
- tcyJ (QI003_17890): sulfur-containing amino acid ABC transporter substrate-binding protein TcyJ [K16956]
- tcyK (QI003_17885): sulfur-containing amino acid ABC transporter substrate-binding protein TcyK [K16957]
- tcyL (QI003_17880): sulfur-containing amino acid ABC transporter permease TcyL [K16958]
- tcyM (QI003_17875): sulfur-containing amino acid ABC transporter permease TcyM [K16959]
- tcyN (QI003_17870): sulfur-containing amino-acid ABC transporter ATP-binding protein TcyN [K16960; EC 7.4.2.1]
- yxeM (QI003_23315): amino acid ABC transporter substrate-binding protein [K16961]
- yxeN (QI003_23310): amino acid ABC transporter permease [K16962]
- yxeO (QI003_23305): amino acid ABC transporter ATP-binding protein [K16963]
- artP (QI003_15365): arginine ABC transporter substrate-binding protein ArtP [K23059]
- artQ (QI003_15360): arginine ABC transporter permease ArtQ [K17077]
- artR (QI003_15355): arginine ABC transporter ATP-binding protein ArtR [K23060; EC 7.4.2.1]
- yhcJ (QI003_04990): MetQ/NlpA family ABC transporter substrate-binding protein [K02073]
- metQ (QI003_19830): methionine ABC transporter substrate-binding lipoprotein MetQ [K02073]
- metP (QI003_19835): methionine ABC transporter permease MetP [K02072]
- metN (QI003_19840): methionine ABC transporter ATP-binding protein MetN [K02071]
- oppA (QI003_06160): oligopeptide ABC transporter substrate-binding protein OppA [K15580]
- oppB (QI003_06165): oligopeptide ABC transporter permease OppB [K15581]
- oppC (QI003_06170): oligopeptide ABC transporter permease OppC [K15582]
- oppD (QI003_06175): oligopeptide ABC transporter ATP-binding protein OppD [K15583]
- oppF (QI003_06180): oligopeptide ABC transporter ATP-binding protein OppF [K10823]
- dppE (QI003_07005): dipeptide ABC transporter substrate-binding protein DppE [K16199]
- dppB (QI003_06990): dipeptide ABC transporter permease DppB [K16200]
- dppC (QI003_06995): dipeptide ABC transporter permease DppC [K16201]
- dppD (QI003_07000): dipeptide ABC transporter ATP-binding subunit DppD [K16202]
- yfmC (QI003_04130): Fe(3+)-citrate ABC transporter substrate-binding protein YfmC [K23181]
- yfmE (QI003_04120): Fe(3+)-citrate ABC transporter permease YfmE [K23182]
- fecD (QI003_04125): Fe(3+) dicitrate ABC transporter permease FecD [K23183]
- yfmF (QI003_04115): Fe(3+)-citrate ABC transporter ATP-binding protein YfmF [K23184; EC 7.2.2.18]
- znuA (QI003_01660): metal ABC transporter substrate-binding protein [K09815]
- zinT (QI003_16595): metal-binding protein ZinT [K09815]
- znuB (QI003_01670): zinc ABC transporter permease ZnuB [K09816]
- znuC (QI003_01665): zinc ABC transporter ATP-binding protein ZnuC [K09817; EC 7.2.2.20]
- mntA (QI003_18595): manganese ABC transporter substrate-binding protein/adhesin MntA [K11707]
- mntC (QI003_18585): metal ABC transporter permease [K11708]
- mntD (QI003_18580): manganese ABC transporter permease MntD [K11709]
- mntB (QI003_18590): manganese ABC transporter ATP-binding protein MntB [K11710; EC 7.2.2.5]
- bioY (QI003_05640): biotin transporter BioY [K03523]
- bioYB (QI003_19380): biotin transporter BioY [K03523]
- ecfT (QI003_00885): energy-coupling factor transporter transmembrane protein EcfT [K16785]
- thiX (QI003_07135): HMP/thiamine ABC transporter permease ThiX [K16785]
- ecfA (QI003_00875): energy-coupling factor ABC transporter ATP-binding protein [K16786; EC 7.-.-.-]
- ecfAB (QI003_00880): energy-coupling factor ABC transporter ATP-binding protein [K16787; EC 7.-.-.-]
- tagG (QI003_21300): teichoic acids export ABC transporter permease subunit TagG [K09692]
- tagH (QI003_21295): teichoic acids export ABC transporter ATP-binding subunit TagH [K09693; EC 7.5.2.4]
- natB (QI003_01610): sodium ABC transporter permease NatB [K09696]
- natA (QI003_01605): sodium ABC transporter ATP-binding protein NatA [K09697; EC 7.2.2.4]
- bceB (QI003_18390): bacitracin ABC transporter permease BceB [K11632]
- bceA (QI003_18395): bacitracin ABC transporter ATP-binding protein BceA [K11631]
- ftsX (QI003_21075): permease-like cell division protein FtsX [K09811]
- ftsE (QI003_21080): cell division ATP-binding protein FtsE [K09812]
- ytrF (QI003_18410): ABC transporter permease YtrF [K16918]
- ytrD (QI003_18420): ABC transporter permease YtrD [K16919]
- ytrC (QI003_18425): ABC transporter permease YtrC [K16919]
- ytrB (QI003_18430): ABC transporter ATP-binding protein YtrB [K16921]
- ytrE (QI003_18415): ABC transporter ATP-binding protein YtrE [K16920]
- bmrC (QI003_05295): multidrug ABC transporter ATP-binding protein BmrC [K18889]
- bmrD (QI003_05300): multidrug resistance ABC transporter ATP-binding protein/permease BmrD [K18890]
- yknV (QI003_07750): ABC transporter ATP-binding protein [K18890]
- bmrA (QI003_20875): multidrug resistance ABC transporter ATP-binding protein/permease BmrA [K18104; EC 7.6.2.2]
- yfiB (QI003_04460): ABC transporter ATP-binding protein [K18887]
- yfiC (QI003_04465): ABC transporter ATP-binding protein [K18888]
- cydC (QI003_22890): thiol reductant ABC exporter subunit CydC [K16012]
- cydD (QI003_22895): thiol reductant ABC exporter subunit CydD [K16013]
- vmlR (QI003_03105): ABC-F type ribosomal protection protein VmlR [K18231]
